Fatty acid biosynthesis in Denitratisoma oestradiolicum

Class: Lipid metabolism. Proteins placed by automatic annotation (unreviewed entries).

Member: enoyl-[acyl-carrier-protein] reductase (NADH) (EC 1.3.1.9). Genes: fabI (DENOEST_1669, A0A6S6YM72)
  a 2,3-saturated acyl-[ACP] + NAD(+) = a (2E)-enoyl-[ACP] + NADH + H(+) [RHEA:10240]
Member: beta-ketoacyl-[acyl-carrier-protein] synthase III (EC 2.3.1.180). Genes: fabH (DENOEST_2215, A0A6S6XTQ4)
  malonyl-[ACP] + acetyl-CoA + H(+) = 3-oxobutanoyl-[ACP] + CO2 + CoA [RHEA:12080]
Member: 3-oxoacyl-[acyl-carrier-protein] reductase (EC 1.1.1.100). Genes: fabG (DENOEST_2213, A0A6S6YNP3)
  a (3R)-hydroxyacyl-[ACP] + NADP(+) = a 3-oxoacyl-[ACP] + NADPH + H(+) [RHEA:17397]
Member: beta-ketoacyl-[acyl-carrier-protein] synthase I (EC 2.3.1.41); beta-ketoacyl-[acyl-carrier-protein] synthase II (EC 2.3.1.179). Genes: fabF (DENOEST_2211, A0A6S6Y2D5)
  a fatty acyl-[ACP] + malonyl-[ACP] + H(+) = a 3-oxoacyl-[ACP] + holo-[ACP] + CO2 [RHEA:22836]
  (9Z)-hexadecenoyl-[ACP] + malonyl-[ACP] + H(+) = 3-oxo-(11Z)-octadecenoyl-[ACP] + holo-[ACP] + CO2 [RHEA:55040]
Other members. Genes: acpP (DENOEST_2212, A0A6S6XYD8), accB (DENOEST_3504, A0A6S6XZX9)
